CDP-diacylglycerol biosynthesis in Geobacter metallireducens GS-15

Class: Phospholipid metabolism. Proteins placed by automatic annotation (unreviewed entries).

Sub-pathway: CDP-diacylglycerol from sn-glycerol 3-phosphate
Step 2 of 3: 1-acylglycerol-3-phosphate O-acyltransferase (EC 2.3.1.51). Genes: Gmet_0363 (Q39YR8)
  a 1-acyl-sn-glycero-3-phosphate + an acyl-CoA = a 1,2-diacyl-sn-glycero-3-phosphate + CoA [RHEA:19709]
Step 3 of 3: phosphatidate cytidylyltransferase (EC 2.7.7.41). Genes: cdsA (Gmet_1255, Q39W83)
  a 1,2-diacyl-sn-glycero-3-phosphate + CTP + H(+) = a CDP-1,2-diacyl-sn-glycerol + diphosphate [RHEA:16229]
